3-deoxy-D-manno-octulosonate biosynthesis in Luteimonas aestuarii

Class: Carbohydrate biosynthesis. Proteins placed by automatic annotation (unreviewed entries).

Sub-pathway: 3-deoxy-D-manno-octulosonate from D-ribulose 5-phosphate
Step 2 of 3: 3-deoxy-8-phosphooctulonate synthase (EC 2.5.1.55). Genes: kdsA (E2F46_07440, A0A4R5TV98)
  D-arabinose 5-phosphate + phosphoenolpyruvate + H2O = 3-deoxy-alpha-D-manno-2-octulosonate-8-phosphate + phosphate [RHEA:14053]
